A KEGG organism pathway
Organism: Leishmania major (Eukaryotes > Protists > Euglenozoa > Kinetoplasts)
Projected from a reference pathway through KEGG orthologs, so not all of it need apply to this organism.

## Reactions
N-Acetyl-L-citrulline => L-Citrulline. N-Acetyl-L-citrulline + H2O <=> Acetate + L-Citrulline (R09107, EC 3.5.1.16). Catalysed by acetylornithine deacetylase: LMJF_07_0270, LMJF_29_1570.
L-Citrulline + L-Aspartate => N-(L-Arginino)succinate. ATP + L-Citrulline + L-Aspartate <=> AMP + Diphosphate + N-(L-Arginino)succinate (R01954, EC 6.3.4.5). Catalysed by argininosuccinate synthase: LMJF_23_0260.
Ammonia => L-Glutamine. ATP + L-Glutamate + Ammonia <=> ADP + Orthophosphate + L-Glutamine (R00253, EC 6.3.1.2). Catalysed by glutamine synthetase: LMJF_06_0370.
L-Glutamine => Carbamoyl phosphate. 2 ATP + L-Glutamine + HCO3- + H2O <=> 2 ADP + Orthophosphate + L-Glutamate + Carbamoyl phosphate (R00575, EC 6.3.5.5). Catalysed by carbamoyl-phosphate synthase: LMJF_16_0590.
N-Acetylornithine => L-Ornithine. N-Acetylornithine + H2O <=> Acetate + L-Ornithine (R00669, EC 3.5.1.16). Catalysed by acetylornithine deacetylase: LMJF_07_0270, LMJF_29_1570.
L-Arginine => L-Ornithine + Urea. L-Arginine + H2O <=> L-Ornithine + Urea (R00551, EC 3.5.3.1). Catalysed by arginase: LMJF_35_1480.
L-Glutamate <=> Ammonia. L-Glutamate + NAD+ + H2O <=> 2-Oxoglutarate + Ammonia + NADH + H+ (R00243, EC 1.4.1.2). Catalysed by glutamate dehydrogenase: GDH (LMJF_15_1010).
L-Glutamate <=> Ammonia. L-Glutamate + NADP+ + H2O <=> 2-Oxoglutarate + Ammonia + NADPH + H+ (R00248, EC 1.4.1.4). Catalysed by glutamate dehydrogenase (NADP+): LMJF_28_2910.
L-Glutamine => Ammonia. L-Glutamine + H2O <=> L-Glutamate + Ammonia (R00256, EC 6.3.5.5). Catalysed by carbamoyl-phosphate synthase: LMJF_16_0590.
2-Oxoglutarate => L-Glutamate. L-Alanine + 2-Oxoglutarate <=> Pyruvate + L-Glutamate (R00258, EC 2.6.1.2). Catalysed by alanine transaminase: ALAT (LMJF_12_0630).
2-Oxoglutarate => L-Glutamate. L-Aspartate + 2-Oxoglutarate <=> Oxaloacetate + L-Glutamate (R00355, EC 2.6.1.1). Catalysed by aspartate aminotransferase, cytoplasmic: LMJF_35_0820; aspartate aminotransferase, mitochondrial: LMJF_24_0370.

Name of this pathway: Arginine biosynthesis - Leishmania major
KEGG pathway lma00220
Class: Metabolism > Amino acid metabolism
